Pathway: Various types of N-glycan biosynthesis - Bombus pyrosoma
KEGG pathway bpyo00513
Organism: Bombus pyrosoma (Eukaryotes > Animals > Insects > Hymenoptera)
The steps and any description are KEGG's general ones. This genome's genes are matched to them by orthology.
Class: Metabolism > Glycan biosynthesis and metabolism

Reactions:
* (Glc)3 (GlcNAc)2 (Man)9 (PP-Dol)1 + Protein asparagine => Dolichyl diphosphate + (Glc)3 (GlcNAc)2 (Man)9 (Asn)1. Protein asparagine + G00008 <=> Dolichyl diphosphate + G00009 (R05976, EC 2.4.99.18). Catalysed by dolichyl-diphosphooligosaccharide---protein glycosyltransferase: Stt3B (122567354), Stt3A (122572423); dolichyl-diphosphooligosaccharide---protein glycosyltransferase subunit 1 (ribophorin I): Rpn1 (122570999); dolichyl-diphosphooligosaccharide---protein glycosyltransferase subunit 2 (ribophorin II): OstDelta (122571627); dolichyl-diphosphooligosaccharide---protein glycosyltransferase subunit DAD1/OST2: Dad1 (122576457); dolichyl-diphosphooligosaccharide---protein glycosyltransferase subunit DDOST/WBP1: Ost48 (122576163); dolichyl-diphosphooligosaccharide---protein glycosyltransferase subunit MAGT1/TUSC3: Ostgamma (122566490); oligosaccharyltransferase complex subunit OSTC: 122574880; transmembrane protein 258: kud (122569175); dolichyl-diphosphooligosaccharide--protein glycosyltransferase subunit KCP2: 122576673.
* (GlcNAc)2 (Man)9 (Asn)1 => (GlcNAc)2 (Man)8 (Asn)1. H2O + G00011 <=> D-Mannose + G10694 (R06722, EC 3.2.1.209). Catalysed by endoplasmic reticulum Man9GlcNAc2 1,2-alpha-mannosidase: alpha-Man-Ib (122575283).
* (GlcNAc)2 (Man)8 (Asn)1 => (GlcNAc)2 (Man)5 (Asn)1. G10694 + 3 H2O <=> G00012 + 3 D-Mannose (R12479, EC 3.2.1.113). Catalysed by mannosyl-oligosaccharide alpha-1,2-mannosidase: alpha-Man-Ia (122566840).
* (GlcNAc)2 (Man)5 (Asn)1 => (GlcNAc)3 (Man)5 (Asn)1. UDP-N-acetyl-D-glucosamine + G00012 <=> UDP + G00013 (R05983, EC 2.4.1.101). Catalysed by alpha-1,3-mannosyl-glycoprotein beta-1,2-N-acetylglucosaminyltransferase: Mgat1 (122576666).
* (GlcNAc)3 (Man)5 (Asn)1 => (GlcNAc)3 (Man)3 (Asn)1. G00013 + 2 H2O <=> G00014 + 2 alpha-D-Mannose (R05984, EC 3.2.1.114). Catalysed by alpha-mannosidase II: alpha-Man-IIa (122567772).
* (GlcNAc)3 (Man)3 (Asn)1 => (GlcNAc)4 (Man)3 (Asn)1. UDP-N-acetyl-D-glucosamine + G00014 <=> UDP + G00015 (R05985, EC 2.4.1.143). Catalysed by alpha-1,6-mannosyl-glycoprotein beta-1,2-N-acetylglucosaminyltransferase: Mgat2 (122575461).
* (GlcNAc)4 (Man)3 (Asn)1 => Core fucose. GDP-L-fucose + G00015 <=> GDP + Core fucose (R05988, EC 2.4.1.68). Catalysed by glycoprotein 6-alpha-L-fucosyltransferase: FucT6 (122571431).
* (GlcNAc)4 (Man)3 (Xyl)1 (Asn)1 => (GlcNAc)4 (LFuc)1 (Man)3 (Xyl)1 (Asn)1. GDP-L-fucose + G00179 <=> GDP + G13056 (R09318, EC 2.4.1.214). Catalysed by glycoprotein 3-alpha-L-fucosyltransferase: FucTA (122567151).
* (GlcNAc)3 (Man)3 (Asn)1 => (GlcNAc)3 (LFuc)1 (Man)3 (Asn)1. GDP-L-fucose + G00014 <=> GDP + G10770 (R09319, EC 2.4.1.68). Catalysed by glycoprotein 6-alpha-L-fucosyltransferase: FucT6.
* (Gal)1 (GlcNAc)3 (LFuc)1 (Man)3 (Asn)1 => (Gal)1 (GlcNAc)2 (LFuc)1 (Man)3 (Asn)1. G13057 + H2O <=> N-Acetyl-D-glucosamine + G13058 (R09323, EC 3.2.1.52). Catalysed by hexosaminidase: 122567546, 122575081.
* (Gal)1 (GlcNAc)2 (LFuc)1 (Man)3 (Asn)1 => (Gal)1 (GlcNAc)2 (LFuc)2 (Man)3 (Asn)1. GDP-L-fucose + G13058 <=> GDP + G13059 (R09324, EC 2.4.1.-). Catalysed by alpha-1,3-fucosyltransferase: FucTC (122570527).
* (GlcNAc)3 (LFuc)1 (Man)3 (Asn)1 => (GlcNAc)3 (LFuc)2 (Man)3. GDP-L-fucose + G10770 <=> GDP + G05477 (R11318, EC 2.4.1.214). Catalysed by glycoprotein 3-alpha-L-fucosyltransferase: FucTA.
* (GlcNAc)3 (LFuc)2 (Man)3 => (GlcNAc)2 (LFuc)2 (Man)3 (Asn)1. G05477 + H2O <=> G10920 + N-Acetyl-D-glucosamine (R11317, EC 3.2.1.52). Catalysed by beta-hexosaminidase Fdl: fdl (122570715).
* UDP-N-acetyl-D-glucosamine + N-Acetyl-D-glucosaminyldiphosphodolichol <=> UDP + N,N'-Chitobiosyldiphosphodolichol (R05970, EC 2.4.1.141). Catalysed by beta-1,4-N-acetylglucosaminyltransferase: Alg13 (122566801), 122572483; beta-1,4-N-acetylglucosaminyltransferase: Alg14 (122566882).
* GDP-D-mannose + N,N'-Chitobiosyldiphosphodolichol <=> GDP + G00003 (R05972, EC 2.4.1.142). Catalysed by beta-1,4-mannosyltransferase: Alg1 (122572938).
* GDP-D-mannose + G00003 <=> GDP + G00004 (R05973, EC 2.4.1.132). Catalysed by alpha-1,3/alpha-1,6-mannosyltransferase: Alg2 (122570986).
* UDP-N-acetyl-D-glucosamine + G00015 <=> UDP + G00020 (R05987, EC 2.4.1.145). Catalysed by alpha-1,3-mannosylglycoprotein beta-1,4-N-acetylglucosaminyltransferase A/B: Mgat4a (122568948).
* G00005 + GDP-D-mannose <=> G10526 + GDP (R06127, EC 2.4.1.131). Catalysed by alpha-1,2-mannosyltransferase: Alg11 (122577289).
* G10526 + GDP-D-mannose <=> G00006 + GDP (R06128, EC 2.4.1.131). Catalysed by alpha-1,2-mannosyltransferase: Alg11.
* GDP-D-mannose + G00004 <=> GDP + G00005 (R06238, EC 2.4.1.257). Catalysed by alpha-1,3/alpha-1,6-mannosyltransferase: Alg2.
* Dolichyl phosphate D-mannose + G00006 <=> Dolichyl phosphate + G10595 (R06258, EC 2.4.1.258). Catalysed by alpha-1,3-mannosyltransferase: Alg3 (122568673).
* Dolichyl phosphate D-mannose + G10596 <=> Dolichyl phosphate + G10597 (R06260, EC 2.4.1.260). Catalysed by alpha-1,6-mannosyltransferase: Alg12 (122576964).
* Dolichyl phosphate D-mannose + G10597 <=> Dolichyl phosphate + G00007 (R06261, EC 2.4.1.261). Catalysed by alpha-1,2-mannosyltransferase: Alg9 (122570776).

Interactions and regulation (reference wiring, genes placed by orthology):
* alpha-Man-Ib is linked to alpha-Man-Ia (relation type not given).
* alpha-Man-Ia is linked to Mgat1 (relation type not given).
* Mgat1 is linked to alpha-Man-IIa (relation type not given).
* alpha-Man-IIa is linked to Mgat2 (relation type not given).
* FucTA is linked to Hexo1/122570908 [HEXA_B] (relation type not given).

Other genes on the map:
* Hexo1 (122570474): chitooligosaccharidolytic beta-N-acetylglucosaminidase [K12373; EC 3.2.1.52]
* 122570908: beta-hexosaminidase subunit beta-like [K12373; EC 3.2.1.52]

Modules complete in this genome:
* N-glycosylation by oligosaccharyltransferase (M00072)
